# Fructose and mannose metabolism - Rapeseed phyllody phytoplasma
KEGG pathway rphy00051
Organism: Rapeseed phyllody phytoplasma (Prokaryotes > Bacteria > Mycoplasmatota > Phytoplasma)
Genes are placed on KEGG's reference pathway by orthology. The organism may not use every step.
Only part of this genome's gene assignments is listed here.
Class: Metabolism > Carbohydrate metabolism

## Reactions
D-Fructose 6-phosphate => D-Fructose 1,6-bisphosphate. ATP + D-Fructose 6-phosphate <=> ADP + D-Fructose 1,6-bisphosphate (R00756, EC 2.7.1.11). Catalysed by 6-phosphofructokinase 1: pfkA (RP166_4690).
D-Fructose 1,6-bisphosphate <=> D-Glyceraldehyde 3-phosphate. D-Fructose 1,6-bisphosphate <=> Glycerone phosphate + D-Glyceraldehyde 3-phosphate (R01068, EC 4.1.2.13). Catalysed by fructose-bisphosphate aldolase, class II: fbaA (RP166_3550).
D-Glyceraldehyde 3-phosphate <=> Glycerone phosphate (R01015, EC 5.3.1.1). Catalysed by triosephosphate isomerase (TIM): tpiA (RP166_3530).
D-Fructose 1-phosphate <=> Glycerone phosphate + D-Glyceraldehyde (R02568, EC 4.1.2.13). Catalysed by fructose-bisphosphate aldolase, class II: fbaA.
